Polypeptide chain elongation in Flammeovirga pacifica

Class: Protein biosynthesis. Proteins placed by automatic annotation (unreviewed entries).

Other members. Genes: efp (NH26_03750, A0A1S1YWX9)
